cytokinin-O-glucosides biosynthesis

Organism: Zea mays CML228
Source: MaizeGDB_E2P2_CML228 E2P2 pathway table (computationally predicted pathway/genome database)

Identifier: PWY-2902
Pathway class: Cytokinin Biosynthesis; Metabolic Clusters
Linked pathways: dihydrozeatin-9-N-glucoside -> cytokinins 9-N-glucoside biosynthesis; trans-zeatin -> trans-zeatin biosynthesis; cis-zeatin -> cis-zeatin biosynthesis
Evidence in the reference record: experimental
References: PMID 15342621

Summary (from the reference record of this pathway):
Glucosylation of cytokinins is a well recognized modification that is thought to play an important role in hormonal homeostasis. Several types of cytokinins conjugation exist which render cytokinins inactive: O-xylosylation, O-glucosylation, and N-glucosylation. Zeatin-O-glucoside occurs in all plants examined and is thought to be important in transport, storage, and protection against zeatin oxidases [PMID 4214594]. These suggested role are supported by the findings that O-glucosylation is reversible (these conjugates can be converted back into active cytokinins by β-glucosidases [PMID 8235622]), and the O-glucosides are resistant to cleavage of the N6-side chain by cytokinin oxidases [PMID 12721786]. To date a number of genes encoding UDP-O-glucosyltransferases have been characterized in several plants. The genetic manipulation leading to controlled expression of those enzymes should allow a more precise assessment of the function of O-glucosylated cytokinins in regulating growth and development [PMID 9874810].

Reactions in order:
1. UDP-α-D-glucose + dihydrozeatin-9-N-glucoside => H+ + dihydrozeatin-9-N-glucoside-O-glucoside + UDP (EC 2.4.1; RXN-4737)
   no enzyme is linked to this step in the database
2. UDP-α-D-glucose + cis-zeatin => cis-zeatin-O-glucoside + H+ + UDP (EC 2.4.1.215; RXN-4735)
   enzyme: cis-zeatin O-beta-D-glucosyltransferase, encoded by Zm00022ab047740, Zm00022ab066370, Zm00022ab074780, Zm00022ab074820, Zm00022ab078550, Zm00022ab086300, Zm00022ab087650, Zm00022ab112170, Zm00022ab114410, Zm00022ab123970, Zm00022ab123980, Zm00022ab123990, Zm00022ab172150, Zm00022ab172260, Zm00022ab241390, Zm00022ab244080, Zm00022ab244090, Zm00022ab244140, Zm00022ab244160, Zm00022ab244170, Zm00022ab244210, Zm00022ab244240, Zm00022ab244280, Zm00022ab244290, Zm00022ab284410, Zm00022ab287700, Zm00022ab299010, Zm00022ab309330, Zm00022ab378680, Zm00022ab439340, Zm00022ab445150, Zm00022ab446250
3. UDP-α-D-glucose + dihydrozeatin => H+ + dihydrozeatin-O-glucoside + UDP (EC 2.4.1; RXN-4726)
   no enzyme is linked to this step in the database
4. UDP-α-D-glucose + trans-zeatin => H+ + trans-zeatin-O-glucoside + UDP (EC 2.4.1.203; RXN-4723)
   enzyme: trans-zeatin O-beta-D-glucosyltransferase, encoded by Zm00022ab047740, Zm00022ab114410, Zm00022ab123970, Zm00022ab123980, Zm00022ab123990, Zm00022ab172150, Zm00022ab172260, Zm00022ab241390, Zm00022ab244080, Zm00022ab244090, Zm00022ab244140, Zm00022ab244160, Zm00022ab244170, Zm00022ab244210, Zm00022ab244240, Zm00022ab244280, Zm00022ab244290, Zm00022ab284410, Zm00022ab287700, Zm00022ab309330, Zm00022ab378680, Zm00022ab439340, Zm00022ab445150

Genes (32): Zm00022ab047740, Zm00022ab066370, Zm00022ab074780, Zm00022ab074820, Zm00022ab078550, Zm00022ab086300, Zm00022ab087650, Zm00022ab112170, Zm00022ab114410, Zm00022ab123970, Zm00022ab123980, Zm00022ab123990, Zm00022ab172150, Zm00022ab172260, Zm00022ab241390, Zm00022ab244080, Zm00022ab244090, Zm00022ab244140, Zm00022ab244160, Zm00022ab244170, Zm00022ab244210, Zm00022ab244240, Zm00022ab244280, Zm00022ab244290, Zm00022ab284410, Zm00022ab287700, Zm00022ab299010, Zm00022ab309330, Zm00022ab378680, Zm00022ab439340, Zm00022ab445150, Zm00022ab446250
